Redox homeostasis > tocopherol biosynthesis > tocopherol cyclase (VTE1/TC)
Oryza sativa Japonica Group, MapMan bin assignment (MapMan store resource 541)

Identifier: 10.6.5
Parent bin: Redox homeostasis > tocopherol biosynthesis

Genes assigned to this bin (1):
- LOC4329007 (probable tocopherol cyclase, chloroplastic)
